L-valine degradation in Anopheles maculatus

Class: Amino-acid degradation. Proteins placed by automatic annotation (unreviewed entries).

Member: 3-hydroxyisobutyrate dehydrogenase (EC 1.1.1.31). Genes: AMAM005675 (A0A182SFC7)
  3-hydroxy-2-methylpropanoate + NAD(+) = 2-methyl-3-oxopropanoate + NADH + H(+) [RHEA:17681]
Member: 3-hydroxyisobutyryl-CoA hydrolase (EC 3.1.2.4). Genes: AMAM017822 (A0A182T1N3)
  3-hydroxy-2-methylpropanoyl-CoA + H2O = 3-hydroxy-2-methylpropanoate + CoA + H(+) [RHEA:20888]
